Organism: Trichuris muris. Proteins placed by automatic annotation (unreviewed entries).

Sub-pathway: S-adenosylmethioninamine from S-adenosyl-L-methionine
Step 1 of 1: adenosylmethionine decarboxylase (EC 4.1.1.50). Genes: A0A5S6Q7B5
  S-adenosyl-L-methionine + H(+) = S-adenosyl 3-(methylsulfanyl)propylamine + CO2 [RHEA:15981]

Pathway: S-adenosylmethioninamine biosynthesis (amine and polyamine biosynthesis) in Trichuris muris.
